# Polyamine metabolism > polyamine degradation > FAD-dependent polyamine oxidase activities

Organism: Marchantia polymorpha
Source: MapMan bin assignment (MapMan store resource 538)

Polyamine metabolism > polyamine degradation > FAD-dependent polyamine oxidase activities > cytosolic polyamine oxidase (PAO1) (3):
- mapoly0006s0189
- mapoly0099s0017
- mapoly0137s0029

Polyamine metabolism > polyamine degradation > FAD-dependent polyamine oxidase activities > peroxisomal polyamine oxidase (PAO2/3/4) (1):
mapoly0001s0321

Polyamine metabolism > polyamine degradation > FAD-dependent polyamine oxidase activities > polyamine oxidase (PAO5) (1):
- mapoly0103s0017

Identifier: 8.5.2
Parent bin: Polyamine metabolism > polyamine degradation
Child terms with annotated genes: Polyamine metabolism > polyamine degradation > FAD-dependent polyamine oxidase activities > cytosolic polyamine oxidase (PAO1) (3); Polyamine metabolism > polyamine degradation > FAD-dependent polyamine oxidase activities > peroxisomal polyamine oxidase (PAO2/3/4) (1); Polyamine metabolism > polyamine degradation > FAD-dependent polyamine oxidase activities > polyamine oxidase (PAO5) (1)
